Phosphatidylinositol signaling pathway in Eolophus roseicapilla

Class: Signal transduction. Proteins placed by automatic annotation (unreviewed entries).

Member. Genes: Inpp4a (EOLROS_R13563, A0A851XY01)
  1D-myo-inositol 1,3,4-trisphosphate + H2O = 1D-myo-inositol 1,3-bisphosphate + phosphate [RHEA:43392]
  1D-myo-inositol 3,4-bisphosphate + H2O = 1D-myo-inositol 3-phosphate + phosphate [RHEA:43388]
